# RNA processing > RNA modification > adenosine deamination > TAD2-TAD3 tRNA adenosine deaminase complex > component TAD3

Organism: Solanum tuberosum
Source: MapMan bin assignment (PLAZA 5.0)

Genes assigned to this bin (1):
- LOC102580876 (probable inactive tRNA-specific adenosine deaminase-like protein 3)

Identifier: 16.5.1.2.2
Parent bin: RNA processing > RNA modification > adenosine deamination > TAD2-TAD3 tRNA adenosine deaminase complex
